Organism: Allotamlana fucoidanivorans. Proteins placed by automatic annotation (unreviewed entries).

Sub-pathway: L-glutamate 5-semialdehyde from L-glutamate
Step 1 of 2: glutamate 5-kinase (EC 2.7.2.11). Genes: proB (FGF67_14570, A0A5C4SF76), proB (FGF67_04290, A0A5C4SPS6)
  L-glutamate + ATP = L-glutamyl 5-phosphate + ADP [RHEA:14877]
Step 2 of 2: glutamate-5-semialdehyde dehydrogenase (EC 1.2.1.41). Genes: proA (FGF67_04295, A0A5C4SPP0)
  L-glutamate 5-semialdehyde + phosphate + NADP(+) = L-glutamyl 5-phosphate + NADPH + H(+) [RHEA:19541]

Sub-pathway: L-proline from L-glutamate 5-semialdehyde
Step 1 of 1: pyrroline-5-carboxylate reductase (EC 1.5.1.2). Genes: proC (FGF67_14565, A0A5C4SEW8), proC (FGF67_04305, A0A5C4SPP5)
  L-proline + NAD(+) = (S)-1-pyrroline-5-carboxylate + NADH + 2 H(+) [RHEA:14105]
  L-proline + NADP(+) = (S)-1-pyrroline-5-carboxylate + NADPH + 2 H(+) [RHEA:14109]

Not placed at a step:
Other members. Genes: rocD (FGF67_14765, A0A5C4SFA1)

Pathway: L-proline biosynthesis (amino-acid biosynthesis) in Allotamlana fucoidanivorans.
